Polyunsaturated fatty acid biosynthesis in Capsella rubella

Class: Lipid metabolism. Proteins placed by automatic annotation (unreviewed entries).

Other members. Genes: CARUB_v10001010mg (R0FEQ5), CARUB_v10009877mg (R0GR10), CARUB_v10011680mg (R0GT13), CARUB_v10012159mg (R0GTB1), CARUB_v10013996mg (R0HMA8), CARUB_v10023252mg (R0HPE2), CARUB_v10023700mg (R0HU18), CARUB_v10013689mg (R0I2L0), CARUB_v10016482mg (R0I543), CARUB_v10011896mg (R0I5M3)
